Organism: Rattus norvegicus (translated from human by orthology)

Regulation collected from pathway and interaction resources:
Binding partners, no direction known: A6J2Q3 [SPIKE; PMID 20936779]; Cep63 [HINT, IntAct; PMID 26297806, 35709258]; Pcm1 [HINT, IntAct; PMID 26297806, 26638075]

Target: Pibf1
Identifier: D3ZU21